Pathway: Cationic antimicrobial peptide (CAMP) resistance - Methyloradius palustris
KEGG pathway mpau01503
Organism: Methyloradius palustris (Prokaryotes > Bacteria > Betaproteobacteria > Methyloradius)
Derived from the reference map by orthology, which does not show that the pathway is active here.
Only part of this genome's gene assignments is listed here.
Class: Human Diseases > Drug resistance: antimicrobial

Interactions and regulation (reference wiring, genes placed by orthology)
* ZMTM_00220 [acrA] binds ZMTM_12080 [tolC]/ZMTM_18550 [tolC]/ZMTM_18590 [tolC].
* lpxA activates KDO2-lipid A.

Genes
* lpxA (ZMTM_13060): acyl-[acyl-carrier-protein]--UDP-N-acetylglucosamine O-acyltransferase [K00677; EC 2.3.1.129]
* ZMTM_14240: N-acetylmuramoyl-L-alanine amidase [K01448; EC 3.5.1.28]
* ZMTM_00220: hemolysin secretion protein D [K03585]
* ZMTM_24990: thiol:disulfide interchange protein [K03673; EC 1.8.4.15]
* ppiA (ZMTM_04430): peptidyl-prolyl cis-trans isomerase [K03767; EC 5.2.1.8]
* ZMTM_18790: peptidase [K04771; EC 3.4.21.107]
* ZMTM_24710: hypothetical protein [K04771; EC 3.4.21.107]
* ZMTM_12080: outer membrane protein [K12340]
* ZMTM_18550: outer membrane protein [K12340]
* ZMTM_18590: outer membrane protein [K12340]
